Protein lipoylation via endogenous pathway in Candidatus Termititenax dinenymphae

Class: Protein modification. Proteins placed by automatic annotation (unreviewed entries).

Sub-pathway: protein N(6)-(lipoyl)lysine from octanoyl-[acyl-carrier-protein]
Step 2 of 2: lipoyl synthase (EC 2.8.1.8). Genes: lipA (RDn1_109, A0A388TKV3)
  [[Fe-S] cluster scaffold protein carrying a second [4Fe-4S](2+) cluster] + N(6)-octanoyl-L-lysyl-[protein] + 2 oxidized [2Fe-2S]-[ferredoxin] + 2 S-adenosyl-L-methionine + 4 H(+) = [[Fe-S] cluster scaffold protein] + N(6)-[(R)-dihydrolipoyl]-L-lysyl-[protein] + 4 Fe(3+) + 2 hydrogen sulfide + 2 5'-deoxyadenosine + 2 L-methionine + 2 reduced [2Fe-2S]-[ferredoxin] [RHEA:16585]
